A KEGG organism pathway
Organism: Tsukamurella paurometabola (Prokaryotes > Bacteria > Actinomycetota > Tsukamurella)
Genes are placed on KEGG's reference pathway by orthology. The organism may not use every step.

## Reaction sequence 1
(1) L-Glutamate => N-Acetyl-L-glutamate. Acetyl-CoA + L-Glutamate <=> CoA + N-Acetyl-L-glutamate (R00259, EC 2.3.1.1). Catalysed by amino-acid N-acetyltransferase: Tpau_1774; glutamate N-acetyltransferase / amino-acid N-acetyltransferase: Tpau_2402; amino-acid N-acetyltransferase: Tpau_2478; N-acetylglutamate synthase: Tpau_3732.
(2) N-Acetyl-L-glutamate => N-Acetyl-L-glutamate 5-phosphate. ATP + N-Acetyl-L-glutamate <=> ADP + N-Acetyl-L-glutamate 5-phosphate (R02649, EC 2.7.2.8). Catalysed by acetylglutamate kinase: Tpau_2401.
(3) N-Acetyl-L-glutamate 5-phosphate => N-Acetyl-L-glutamate 5-semialdehyde. N-Acetyl-L-glutamate 5-semialdehyde + Orthophosphate + NADP+ <=> N-Acetyl-L-glutamate 5-phosphate + NADPH + H+ (R03443, EC 1.2.1.38). Catalysed by N-acetyl-gamma-glutamyl-phosphate reductase: Tpau_2403.
(4) N-Acetyl-L-glutamate 5-semialdehyde => N-Acetylornithine. N-Acetylornithine + 2-Oxoglutarate <=> N-Acetyl-L-glutamate 5-semialdehyde + L-Glutamate (R02283, EC 2.6.1.11). Catalysed by acetylornithine/N-succinyldiaminopimelate aminotransferase: Tpau_2400.
(5) N-Acetylornithine <=> L-Ornithine. N-Acetylornithine + L-Glutamate <=> L-Ornithine + N-Acetyl-L-glutamate (R02282, EC 2.3.1.35). Catalysed by glutamate N-acetyltransferase / amino-acid N-acetyltransferase: Tpau_2402.

## Reaction sequence 2
(1) Carbamoyl phosphate + L-Ornithine => L-Citrulline. Carbamoyl phosphate + L-Ornithine <=> Orthophosphate + L-Citrulline (R01398, EC 2.1.3.3). Catalysed by ornithine carbamoyltransferase: Tpau_2399.
(2) L-Citrulline + L-Aspartate => N-(L-Arginino)succinate. ATP + L-Citrulline + L-Aspartate <=> AMP + Diphosphate + N-(L-Arginino)succinate (R01954, EC 6.3.4.5). Catalysed by argininosuccinate synthase: Tpau_2397.
(3) N-(L-Arginino)succinate => L-Arginine + Fumarate. N-(L-Arginino)succinate <=> Fumarate + L-Arginine (R01086, EC 4.3.2.1). Catalysed by argininosuccinate lyase: Tpau_2396.

## Reaction sequence 3 (genes listed for only part of it)
(1) Ammonia => L-Glutamine. ATP + L-Glutamate + Ammonia <=> ADP + Orthophosphate + L-Glutamine (R00253, EC 6.3.1.2). Catalysed by glutamine synthetase: Tpau_1497, Tpau_1510, Tpau_2888.
(2) L-Glutamine => Carbamoyl phosphate. 2 ATP + L-Glutamine + HCO3- + H2O <=> 2 ADP + Orthophosphate + L-Glutamate + Carbamoyl phosphate (R00575, EC 6.3.5.5). Catalysed by carbamoyl-phosphate synthase large subunit: Tpau_2581; carbamoyl-phosphate synthase small subunit: Tpau_2582.
(3) Carbamoyl phosphate => L-Citrulline. Reaction R01398 (Tpau_2399), as in step 1 of reaction sequence 2.
(4) L-Citrulline => N-(L-Arginino)succinate. Reaction R01954 (Tpau_2397), as in step 2 of reaction sequence 2.
(5) N-(L-Arginino)succinate => L-Arginine. Reaction R01086 (Tpau_2396), as in step 3 of reaction sequence 2.
(6) L-Arginine => CO2 + Ammonia. Reaction R13308. No gene is listed for this step.

## Further reactions
* L-Glutamate <=> Ammonia. L-Glutamate + NAD+ + H2O <=> 2-Oxoglutarate + Ammonia + NADH + H+ (R00243, EC 1.4.1.2). Catalysed by glutamate dehydrogenase: Tpau_1385.
* L-Glutamine => Ammonia. L-Glutamine + H2O <=> L-Glutamate + Ammonia (R00256, EC 3.5.1.2, 6.3.5.5). Catalysed by glutaminase: Tpau_0446; carbamoyl-phosphate synthase large subunit: Tpau_2581; carbamoyl-phosphate synthase small subunit: Tpau_2582; phosphoribosylformylglycinamidine synthase subunit PurQ / glutaminase: Tpau_3613.
* Urea <=> Urea-1-carboxylate. ATP + Urea + HCO3- <=> ADP + Orthophosphate + Urea-1-carboxylate (R00774, EC 6.3.4.6). Catalysed by urea/guanidine carboxylase: Tpau_1594.
* Urea-1-carboxylate => CO2. Urea-1-carboxylate + H2O <=> 2 CO2 + 2 Ammonia (R00005, EC 3.5.1.54). Catalysed by allophanate hydrolase: Tpau_1595.
* Urea => Ammonia + HCO3-. Urea + 2 H2O <=> HCO3- + 2 Ammonia (R13420, EC 3.5.1.5). Catalysed by urease subunit alpha: Tpau_3409; urease subunit beta: Tpau_3410; urease subunit gamma: Tpau_3411.
* 2-Oxoglutarate => L-Glutamate. L-Alanine + 2-Oxoglutarate <=> Pyruvate + L-Glutamate (R00258, EC 2.6.1.2). Catalysed by alanine-synthesizing transaminase: Tpau_0461.

Name of this pathway: Arginine biosynthesis - Tsukamurella paurometabola
KEGG pathway tpr00220
Class: Metabolism > Amino acid metabolism

## Modules complete in this genome
* Ornithine biosynthesis, glutamate => ornithine (M00028)
* Arginine biosynthesis, ornithine => arginine (M00844)
